Nitrate reduction (assimilation) in Shewanella maritima

Class: Nitrogen metabolism. Proteins placed by automatic annotation (unreviewed entries).

Member: nitrite reductase (cytochrome; ammonia-forming) (EC 1.7.2.2). Genes: nrfA (EXU30_13680, A0A411PJG3)
  6 Fe(III)-[cytochrome c] + NH4(+) + 2 H2O = 6 Fe(II)-[cytochrome c] + nitrite + 8 H(+) [RHEA:13089]
Other members. Genes: nirB (EXU30_00760, A0A411PCV1)
